Purine nucleoside salvage in Tabrizicola oligotrophica

Class: Purine metabolism. Proteins placed by automatic annotation (unreviewed entries).

Other members. Genes: G4Z14_05880 (A0A6M0QT44)
